# Biosynthesis of various antibiotics - Paraburkholderia fungorum
KEGG pathway bfn00998
Organism: Paraburkholderia fungorum (Prokaryotes > Bacteria > Betaproteobacteria > Paraburkholderia)
Genes are placed on KEGG's reference pathway by orthology. The organism may not use every step.
Class: Metabolism > Biosynthesis of other secondary metabolites

Reactions:
- Anthraniloyl-CoA => 2-Methylquinolin-4-ol. Anthraniloyl-CoA + 2 Malonyl-CoA <=> 2-Methylquinolin-4-ol + 3 CO2 + 3 CoA (R12049, EC 2.3.1.-). Catalysed by acyl carrier protein: OI25_1586, OI25_2362, OI25_2363, acpP (OI25_2512).
- Phosphoenolpyruvate <=> 3-Phosphonopyruvate (R00661, EC 5.4.2.9). Catalysed by phosphoenolpyruvate phosphomutase: aepX (OI25_4536).
- 3-Phosphonopyruvate => Phosphonoacetaldehyde. 3-Phosphonopyruvate <=> Phosphonoacetaldehyde + CO2 (R04053, EC 4.1.1.82). Catalysed by phosphonopyruvate decarboxylase: aepY (OI25_4535).
